Thiamine diphosphate biosynthesis in Pontibacter ramchanderi

Class: Cofactor biosynthesis. Proteins placed by automatic annotation (unreviewed entries).

Sub-pathway: thiamine diphosphate from thiamine phosphate
Step 1 of 1: thiamine-phosphate kinase (EC 2.7.4.16). Genes: thiL (BD749_2883, A0A2N3U8I1)
  thiamine phosphate + ATP = thiamine diphosphate + ADP [RHEA:15913]
